Pathway: Cysteine and methionine metabolism - Aggregatibacter actinomycetemcomitans D11S-1
KEGG pathway aat00270
Organism: Aggregatibacter actinomycetemcomitans D11S-1 (Prokaryotes > Bacteria > other Gammaproteobacteria > Aggregatibacter)
Projected from a reference pathway through KEGG orthologs, so not all of it need apply to this organism.
Class: Metabolism > Amino acid metabolism

## Methionine biosynthesis, aspartate => homoserine => methionine (module M00017, complete in this genome)
1. L-Aspartate => 4-Phospho-L-aspartate. ATP + L-Aspartate <=> ADP + 4-Phospho-L-aspartate (R00480, EC 2.7.2.4). Catalysed by bifunctional aspartokinase / homoserine dehydrogenase 1: thrA (D11S_1497).
2. 4-Phospho-L-aspartate => L-Aspartate 4-semialdehyde. L-Aspartate 4-semialdehyde + Orthophosphate + NADP+ <=> 4-Phospho-L-aspartate + NADPH + H+ (R02291, EC 1.2.1.11). Catalysed by aspartate-semialdehyde dehydrogenase: D11S_0553.
3. L-Aspartate 4-semialdehyde <=> L-Homoserine. L-Homoserine + NAD+ <=> L-Aspartate 4-semialdehyde + NADH + H+ (R01773, EC 1.1.1.3). Catalysed by bifunctional aspartokinase / homoserine dehydrogenase 1: thrA. Alternatively: L-Homoserine + NADP+ <=> L-Aspartate 4-semialdehyde + NADPH + H+ (R01775, EC 1.1.1.3). Catalysed by bifunctional aspartokinase / homoserine dehydrogenase 1: thrA.
4. L-Homoserine <=> O-Succinyl-L-homoserine. Succinyl-CoA + L-Homoserine <=> CoA + O-Succinyl-L-homoserine (R01777, EC 2.3.1.46). Catalysed by homoserine O-acetyltransferase/O-succinyltransferase: D11S_1250.
5. O-Succinyl-L-homoserine => L-Cystathionine. O-Succinyl-L-homoserine + L-Cysteine <=> L-Cystathionine + Succinate (R03260, EC 2.5.1.48). Catalysed by cystathionine gamma-synthase: D11S_1900.
6. From the product of step 3: L-Homoserine => O-Phospho-L-homoserine. ATP + L-Homoserine <=> ADP + O-Phospho-L-homoserine (R01771, EC 2.7.1.39). Catalysed by homoserine kinase: D11S_1498.
7. O-Phospho-L-homoserine => L-Cystathionine. Reaction R13363. No gene is listed for this step.
8. L-Cystathionine => L-Homocysteine. L-Cystathionine + H2O <=> L-Homocysteine + Ammonia + Pyruvate (R01286, EC 4.4.1.13). Catalysed by cysteine-S-conjugate beta-lyase: D11S_0917; cysteine-S-conjugate beta-lyase: D11S_0342.
9. L-Homocysteine => L-Methionine. 5-Methyltetrahydropteroyltri-L-glutamate + L-Homocysteine <=> Tetrahydropteroyltri-L-glutamate + L-Methionine (R04405, EC 2.1.1.14). Catalysed by 5-methyltetrahydropteroyltriglutamate--homocysteine methyltransferase: D11S_1636.

## Cysteine biosynthesis, serine => cysteine (module M00021, complete in this genome)
1. L-Serine <=> O-Acetyl-L-serine. L-Serine + Acetyl-CoA <=> O-Acetyl-L-serine + CoA (R00586, EC 2.3.1.30). Catalysed by serine O-acetyltransferase: D11S_0307.
2. O-Acetyl-L-serine + Hydrogen sulfide => L-Cysteine. O-Acetyl-L-serine + Hydrogen sulfide <=> L-Cysteine + Acetate (R00897, EC 2.5.1.47). Catalysed by cysteine synthase: D11S_1533.

## Cysteine biosynthesis, methionine => cysteine (module M00609, partly present)
1. L-Methionine => S-Adenosyl-L-methionine. Orthophosphate + Diphosphate + S-Adenosyl-L-methionine <=> ATP + L-Methionine + H2O (R00177, EC 2.5.1.6). Catalysed by S-adenosylmethionine synthetase: D11S_2022.
2. S-Adenosyl-L-methionine => S-Adenosyl-L-homocysteine. Reaction R10404. No gene is listed for this step.
3. S-Adenosyl-L-homocysteine => S-Ribosyl-L-homocysteine. S-Adenosyl-L-homocysteine + H2O <=> S-Ribosyl-L-homocysteine + Adenine (R00194, EC 3.2.2.9). Catalysed by adenosylhomocysteine nucleosidase: D11S_1086.
4. S-Ribosyl-L-homocysteine => L-Homocysteine. S-Ribosyl-L-homocysteine <=> (S)-4,5-Dihydroxypentane-2,3-dione + L-Homocysteine (R01291, EC 4.4.1.21). Catalysed by S-ribosylhomocysteine lyase: D11S_0183.
5. L-Homocysteine => L-Cystathionine. Reaction R10305. No gene is listed for this step.
6. L-Cystathionine <=> L-Cysteine. Reaction R01001. No gene is listed for this step.

## Further reactions
- 5'-Methylthioadenosine => 5-Methylthio-D-ribose. 5'-Methylthioadenosine + H2O <=> Adenine + 5-Methylthio-D-ribose (R01401, EC 3.2.2.9). Catalysed by adenosylhomocysteine nucleosidase: D11S_1086.
- 5'-Methylthioadenosine => S-Methyl-5-thio-D-ribose 1-phosphate. 5'-Methylthioadenosine + Orthophosphate <=> Adenine + S-Methyl-5-thio-D-ribose 1-phosphate (R01402, EC 2.4.2.28). Catalysed by purine-nucleoside/S-methyl-5'-thioadenosine phosphorylase / adenosine deaminase: D11S_0414.
- L-Homoserine => O-Acetyl-L-homoserine. Acetyl-CoA + L-Homoserine <=> CoA + O-Acetyl-L-homoserine (R01776, EC 2.3.1.31). Catalysed by homoserine O-acetyltransferase/O-succinyltransferase: D11S_1250.
- O-Acetyl-L-homoserine => L-Homocysteine. O-Acetyl-L-homoserine + Thiosulfate + Thioredoxin + H+ <=> L-Homocysteine + Sulfite + Thioredoxin disulfide + Acetate (R02026). Catalysed by cystathionine gamma-synthase: D11S_1900.
- O-Acetyl-L-homoserine => L-Cystathionine. O-Acetyl-L-homoserine + L-Cysteine <=> L-Cystathionine + Acetate (R03217, EC 2.5.1.48). Catalysed by cystathionine gamma-synthase: D11S_1900.
- O-Succinyl-L-homoserine => 2-Oxobutanoate. O-Succinyl-L-homoserine + H2O <=> 2-Oxobutanoate + Succinate + Ammonia (R00999, EC 2.5.1.48). Catalysed by cystathionine gamma-synthase: D11S_1900.
- 2-Oxobutanoate <=> (S)-2-Aminobutanoate. (S)-2-Aminobutanoate + 2-Oxoglutarate <=> 2-Oxobutanoate + L-Glutamate (R10991, EC 2.6.1.42). Catalysed by branched-chain amino acid aminotransferase: D11S_1112.
- O-Succinyl-L-homoserine => L-Homocysteine. O-Succinyl-L-homoserine + Hydrogen sulfide <=> L-Homocysteine + Succinate (R01288, EC 2.5.1.48). Catalysed by cystathionine gamma-synthase: D11S_1900.
- L-Cysteine <=> Pyruvate. L-Cysteine + H2O <=> Hydrogen sulfide + Pyruvate + Ammonia (R00782, EC 4.4.1.13). Catalysed by cysteine-S-conjugate beta-lyase: D11S_0917; cysteine-S-conjugate beta-lyase: D11S_0342.
- 3-Sulfino-L-alanine => 3-Sulfinylpyruvate. 3-Sulfino-L-alanine + 2-Oxoglutarate <=> 3-Sulfinylpyruvate + L-Glutamate (R02619, EC 2.6.1.1). Catalysed by aspartate aminotransferase: D11S_1340.
- L-Cysteine <=> Mercaptopyruvate. L-Cysteine + 2-Oxoglutarate <=> Mercaptopyruvate + Glutamate (R00896, EC 2.6.1.1). Catalysed by aspartate aminotransferase: D11S_1340.
- L-Cysteate <=> 3-Sulfopyruvate. L-Cysteate + 2-Oxoglutarate <=> 3-Sulfopyruvate + L-Glutamate (R02433, EC 2.6.1.1). Catalysed by aspartate aminotransferase: D11S_1340.
- L-Cysteine <=> D-Cysteine (R00903, EC 5.1.1.10). Catalysed by amino-acid racemase: D11S_0520.
- L-Cystine => Thiocysteine. L-Cystine + H2O <=> Pyruvate + Ammonia + Thiocysteine (R02408, EC 4.4.1.13). Catalysed by cysteine-S-conjugate beta-lyase: D11S_0917; cysteine-S-conjugate beta-lyase: D11S_0342.
- L-Serine => Dehydroalanine. L-Serine <=> Dehydroalanine + H2O (R00590, EC 4.3.1.17). Catalysed by L-serine dehydratase: D11S_2025.
- O-Phospho-L-serine <=> 3-Phosphonooxypyruvate. O-Phospho-L-serine + 2-Oxoglutarate <=> 3-Phosphonooxypyruvate + L-Glutamate (R04173, EC 2.6.1.52). Catalysed by phosphoserine aminotransferase: D11S_1791.
- 3-Phosphonooxypyruvate <=> 3-Phospho-D-glycerate. 3-Phospho-D-glycerate + NAD+ <=> 3-Phosphonooxypyruvate + NADH + H+ (R01513, EC 1.1.1.95). Catalysed by D-3-phosphoglycerate dehydrogenase / 2-oxoglutarate reductase: D11S_1510.
- O-Phospho-L-serine => L-Cysteine. O-Phospho-L-serine + Hydrogen sulfide <=> L-Cysteine + Orthophosphate (R07274, EC 2.5.1.47). Catalysed by cysteine synthase: D11S_1533.
- (2R)-3-Sulfolactate <=> 3-Sulfopyruvate. (2R)-3-Sulfolactate + NAD+ <=> 3-Sulfopyruvate + NADH + H+ (R07136, EC 1.1.1.37). Catalysed by malate dehydrogenase: D11S_1114.

## Modules complete in this genome
- Cysteine biosynthesis, serine => cysteine (M00021)
- Methionine biosynthesis, aspartate => homoserine => methionine (M00017)
